Transport in Peptidiphaga gingivicola
Subsystem of 1823756.4 (emmamglass/ProbioticsAndWomensHealth), a genome-scale metabolic model of Peptidiphaga gingivicola. It holds 40 reactions.
The model file names no subsystems; reactions are grouped by the subsystem or pathway that their identifiers have in BiGG, VMH, KEGG or MetaCyc, so a group may be only a fragment of its pathway.

1. Cotransport of L-histidine and H+ (rxn44825_c)
   2 H+ [extracellular] + 2 L-Histidine [extracellular] <=> 2 L-Histidine [cytosol] + 2 H+ [cytosol]

2. Nicotinamide Transport (rxn10867_c)
   Nicotinamide [extracellular] <=> Nicotinamide [cytosol]

3. Cotransport of L-alanine and H+ (rxn47859_c)
   2 L-Alanine [extracellular] + 2 H+ [extracellular] <=> 2 L-Alanine [cytosol] + 2 H+ [cytosol]

4. TRANS-RXN0-240.cp (rxn29122_c)
   BIOT [extracellular] <=> BIOT [cytosol]

5. Oxaloacetate Decarboxylase (na pump) (rxn30509_c)
   Oxaloacetate [extracellular] + 2 Na+ [extracellular] + H+ [extracellular] <=> CO2 [cytosol] + Pyruvate [cytosol] + 2 Na+ [cytosol]

6. Cotransport of L-cysteine and H+ (rxn47074_c)
   2 H+ [extracellular] + 2 L-Cysteine [extracellular] <=> 2 H+ [cytosol] + 2 L-Cysteine [cytosol]

7. Cotransport of L-leucine and H+ (rxn46214_c)
   2 L-Leucine [extracellular] + 2 H+ [extracellular] <=> 2 H+ [cytosol] + 2 L-Leucine [cytosol]

8. deoxycytidine transport via diffusion (extracellular to periplasm) (rxn08317_c)
   Deoxycytidine [extracellular] <=> Deoxycytidine [cytosol]

9. Vitamin B6 Transport (Plasma Membrane) (rxn13097_c)
   Pyridoxol [extracellular] <=> Pyridoxol [cytosol]

10. Cotransport of L-phenylalanine and H+ (rxn40745_c)
   2 L-Phenylalanine [extracellular] + 2 H+ [extracellular] <=> 2 L-Phenylalanine [cytosol] + 2 H+ [cytosol]

11. Trans-Rxnbwi-115637.Ce.Maizeexp.Trp_Trp (rxn05663_c), EC 2.A.3.1.-
   L-Tryptophan [extracellular] + H+ [extracellular] <=> L-Tryptophan [cytosol] + H+ [cytosol]

12. cobalt (Co+2) transport via diffusion (extracellular to periplasm) (rxn08241_c)
   Co2+ [extracellular] <=> Co2+ [cytosol]

13. 3-Oxalomalate transport via proton symport (rxn12545_c)
   3-Oxalomalate [extracellular] + 3 H+ [extracellular] <=> 3-Oxalomalate [cytosol] + 3 H+ [cytosol]

14. Light_rxn_1 (rxn31584_c)
   2 NADPH [cytosol] + O2 [cytosol] + 14 H+ [cytosol] => 2 H2O [extracellular] + 2 NADP [cytosol] + 12 H+ [extracellular]

15. calcium (Ca+2) transport via diffusion (extracellular to periplasm) (rxn08186_c)
   Ca2+ [extracellular] <=> Ca2+ [cytosol]

16. Riboflavin permease (rxn05224_c)
   Riboflavin [extracellular] <=> Riboflavin [cytosol]

17. Chloride/Proton Antiport (rxn08233_c)
   2 Cl- [extracellular] + H+ [extracellular] <=> H+ [cytosol] + 2 Cl- [cytosol]

18. Folate Transport (Plasma Membrane) (rxn29888_c)
   Folate [extracellular] <=> Folate [cytosol]

19. magnesium transport in/out via permease (no H+) (rxn05616_c), EC 1.A.35.-.-
   Mg [extracellular] <=> Mg [cytosol]

20. L-proline transport via diffusion (extracellular to periplasm) (rxn09193_c)
   L-Proline [extracellular] <=> L-Proline [cytosol]

21. Nonpolar-Amino-Acid-Transporting Atpase (rxn05165_c), EC 3.6.3.22
   L-Proline [extracellular] + H2O [extracellular] + ATP [cytosol] => ADP [cytosol] + Phosphate [cytosol] + H+ [cytosol] + L-Proline [cytosol]

22. Trans-Rxnbwi-115637.Ce.Maizeexp.Val_Val (rxn05669_c)
   H+ [extracellular] + L-Valine [extracellular] <=> H+ [cytosol] + L-Valine [cytosol]

23. nitrate transport in via proton symport (rxn05627_c)
   H+ [extracellular] + Nitrate [extracellular] <=> H+ [cytosol] + Nitrate [cytosol]

24. TRANS-RXN-227.cm (rxn29082_c)
   Citrulline [extracellular] <=> Citrulline [cytosol]

25. Thiamine Transporter (rxn09657_c)
   H+ [extracellular] + Thiamin [extracellular] <=> H+ [cytosol] + Thiamin [cytosol]

26. L-tyrosine transport via diffusion (extracellular to periplasm) (rxn09339_c)
   L-Tyrosine [extracellular] <=> L-Tyrosine [cytosol]

27. Light_rxn_2 (rxn31585_c)
   3 ADP [cytosol] + 3 Phosphate [extracellular] + 14 H+ [extracellular] <=> 3 H2O [cytosol] + 3 ATP [cytosol] + 11 H+ [cytosol]

28. Pantothenate transport via diffusion (extracellular to periplasm) (rxn09166_c)
   PAN [extracellular] <=> PAN [cytosol]

29. manganese transport in via permease (no H+) (rxn08947_c)
   Mn2+ [extracellular] <=> Mn2+ [cytosol]

30. D-fructose transport via diffusion (extracellular to periplasm) (rxn08537_c)
   D-Fructose [extracellular] <=> D-Fructose [cytosol]

31. Cotransport of L-methionine and H+ (rxn47471_c)
   2 L-Methionine [extracellular] + 2 H+ [extracellular] <=> 2 L-Methionine [cytosol] + 2 H+ [cytosol]

32. Cotransport of L-serine and H+ (rxn42988_c)
   2 L-Serine [extracellular] + 2 H+ [extracellular] <=> 2 L-Serine [cytosol] + 2 H+ [cytosol]

33. D-Glucose Transport Via Pep:Pyr Pts (rxn05226_c)
   D-Glucose [extracellular] + Phosphoenolpyruvate [cytosol] => Pyruvate [cytosol] + D-glucose-6-phosphate [cytosol]

34. sodium independent glutamine/arginine exchange (rxn27379_c)
   L-Arginine [extracellular] + L-Glutamine [extracellular] <=> L-Arginine [cytosol] + L-Glutamine [cytosol]

35. L-Isoleucine Transport In Via Sodium Symport (rxn05241_c)
   L-Isoleucine [extracellular] + Na+ [extracellular] <=> L-Isoleucine [cytosol] + Na+ [cytosol]

36. Trans-Rxnbwi-115637.Ce.Maizeexp.Thr_Thr (rxn05300_c)
   H+ [extracellular] + L-Threonine [extracellular] <=> H+ [cytosol] + L-Threonine [cytosol]

37. Trans-Rxnbwi-115362.Ce.Maizeexp.Asn_Asn (rxn05220_c)
   L-Asparagine [extracellular] <=> L-Asparagine [cytosol]

38. Cotransport of L-glycine and H+ (rxn42058_c)
   2 Glycine [extracellular] + 2 H+ [extracellular] <=> 2 Glycine [cytosol] + 2 H+ [cytosol]

39. L-Lysine Transport Out Via Proton Antiport Reversible (rxn05305_c)
   L-Lysine [extracellular] + H+ [extracellular] <=> L-Lysine [cytosol] + H+ [cytosol]

40. aspartate-glutamate peroxisomal shuttle (rxn09865_c)
   L-Glutamate [extracellular] + L-Aspartate [extracellular] <=> L-Glutamate [cytosol] + L-Aspartate [cytosol]